Path2Models BMID000000141580: Purine metabolism
Organism: Debaryomyces hansenii (strain ATCC 36239 / CBS 767 / JCM 1990 / NBRC 0083 / IGC 2968)
88 reactions and 94 genes.
The model assigns no subsystems; reactions are grouped by the KEGG pathway of their KEGG reaction, so a group may be only a fragment of its pathway. Arrows are two-way because the pipeline did not curate directions.

1. ATP:pyruvate 2-O-phosphotransferase (MNXR4545_i), EC 2.7.1.40
   pyruvate + ATP ⇌ H(+) + ADP + phosphoenolpyruvate  (intracellular)
   Genes: CDC19 or YNK1

2. GTP:pyruvate 2-O-phosphotransferase (MNXR59149_i), EC 2.7.1.40
   H(+) + pyruvate + GTP ⇌ H(+) + GDP(2-) + phosphoenolpyruvate  (intracellular)
   Genes: CDC19 or YNK1

3. 2'-Deoxyguanosine 5'-diphosphate:oxidized-thioredoxin 2'-oxidoreductase (MNXR55888_i), EC 1.17.4.1
   thioredoxin + GDP(2-) ⇌ thioredoxin disulfide + H2O + dGDP  (intracellular)
   Genes: RNR21 or RNR1 or RNR3

4. ATP:dGMP phosphotransferase (MNXR55214_i), EC 2.7.4.12, 2.7.4.8
   dGDP + ADP ⇌ ATP + dGMP(2-)  (intracellular)
   Genes: GUK1

5. 2'-Deoxyguanosine 5'-monophosphate phosphohydrolase (MNXR3881_i), EC 3.1.3.2, 3.1.3.31, 3.1.3.5, 3.1.3.6, 3.6.1.11
   H2O + dGMP(2-) ⇌ 2'-deoxyguanosine + phosphate  (intracellular)
   Genes: PHO100

6. Deoxyguanosine:orthophosphate ribosyltransferase (MNXR4525_i), EC 2.4.2.1, 2.4.2.4
   guanine + 2-deoxy-alpha-D-ribose 1-phosphate(2-) ⇌ 2'-deoxyguanosine + phosphate  (intracellular)
   Genes: PNP1

7. ATP:deoxyguanosine 5'-phosphotransferase (MNXR1527_i), EC 2.7.1.113, 2.7.1.74
   H(+) + dGMP(2-) + ADP ⇌ ATP + 2'-deoxyguanosine  (intracellular)
   Genes: PHO100

8. 2'-Deoxyguanosine 5'-triphosphate diphosphohydrolase (MNXR3894_i), EC 3.5.4.25, 3.6.1.-, 3.6.1.19, 3.6.1.23, 3.6.1.55, 3.6.1.56
   H2O + dGTP(3-) ⇌ H(+) + diphosphate(3-) + dGMP(2-)  (intracellular)
   Genes: HAM1

9. 5-phosphoribosylamine:diphosphate phospho-alpha-D-ribosyltransferase (glutamate-amidating) (MNXR55597_i), EC 2.4.2.14
   H2O + L-glutamine zwitterion + 5-phosphoribosyl diphosphate ⇌ diphosphate(3-) + 5-phosphonato-D-ribosylaminium(1-) + L-glutamate  (intracellular)
   Genes: ADE4

10. Xanthosine-5'-phosphate:L-glutamine amido-ligase (AMP-forming) (MNXR32727_i), EC 6.3.4.1, 6.3.5.2
   H2O + 5'-xanthylate(2-) + ATP + L-glutamine zwitterion ⇌ 2 H(+) + diphosphate(3-) + GMP(3-) + AMP + L-glutamate  (intracellular)
   Genes: DEHA2F07766g or GUA1

11. 5'-Phosphoribosylformylglycinamide:L-glutamine amido-ligase (ADP-forming) (MNXR55855_i), EC 6.3.5.3
   H2O + ATP + L-glutamine zwitterion + N(2)-formyl-N(1)-(5-phospho-D-ribosyl)glycinamide(2-) ⇌ H(+) + 2-(Formamido)-N1-(5-prime-phosphoribosyl)acetamidine + ADP + L-glutamate + phosphate  (intracellular)
   Genes: ADE6

12. 2-(Formamido)-N1-(5-phosphoribosyl)acetamidine cyclo-ligase (ADP-forming) (MNXR55853_i), EC 6.3.3.1
   H(+) + ATP + 2-(Formamido)-N1-(5-prime-phosphoribosyl)acetamidine ⇌ H(+) + 5-amino-1-(5-phosphonato-D-ribosyl)imidazol-3-ium + ADP + phosphate  (intracellular)
   Genes: ADE5,7

13. 1-(5-phospho-D-ribosyl)-5-amino-4-imidazolecarboxylate carboxy-lyase (MNXR592_i), EC 4.1.1.21
   2 H(+) + 5-amino-1-(5-phosphonato-D-ribosyl)imidazole-4-carboxylate ⇌ CO(2) + 5-amino-1-(5-phosphonato-D-ribosyl)imidazol-3-ium  (intracellular)
   Genes: ADE2

14. (S)-ureidoglycolate amidohydrolase (decarboxylating) (MNXR5248_i), EC 3.5.3.19
   2 H(+) + H2O + (-)-ureidoglycolate ⇌ CO(2) + 2 NH4(+) + glyoxylate  (intracellular)
   Genes: DEHA2G16764g

15. AMP aminohydrolase (MNXR714_i), EC 3.5.4.17, 3.5.4.6
   H(+) + AMP + H2O ⇌ IMP(2-) + NH4(+)  (intracellular)
   Genes: DEHA2E20900g

16. IMP:L-aspartate ligase (GDP-forming) (MNXR54990_i), EC 6.3.4.4
   H(+) + IMP(2-) + L-aspartate(1-) + GTP ⇌ 2 H(+) + GDP(2-) + N(6)-(1,2-dicarboxylatoethyl)-AMP(4-) + phosphate  (intracellular)
   Genes: ADE12

17. N6-(1,2-dicarboxyethyl)AMP AMP-lyase (fumarate-forming) (MNXR514_i), EC 4.3.2.2
   AMP + fumarate(2-) ⇌ N(6)-(1,2-dicarboxylatoethyl)-AMP(4-)  (intracellular)
   Genes: ADE13

18. GDP phosphohydrolase (MNXR55751_i), EC 3.6.1.42, 3.6.1.5, 3.6.1.6
   H2O + GDP(2-) ⇌ H(+) + GMP(3-) + phosphate  (intracellular)
   Genes: DEHA2D16764g

19. Xanthosine-5'-phosphate:ammonia ligase (AMP-forming) (MNXR2788_i), EC 6.3.4.1, 6.3.5.2
   2 H(+) + diphosphate(3-) + GMP(3-) + AMP ⇌ NH4(+) + 5'-xanthylate(2-) + ATP  (intracellular)
   Genes: DEHA2F07766g or GUA1

20. Guanine aminohydrolase (MNXR2844_i), EC 3.5.4.3
   H(+) + H2O + guanine ⇌ NH4(+) + 9H-xanthine  (intracellular)
   Genes: DEHA2A05302g

21. Xanthosine:orthophosphate ribosyltransferase (MNXR4528_i), EC 2.4.2.-, 2.4.2.1
   9H-xanthine + alpha-D-ribose 1-phosphate(2-) ⇌ xanthosine + phosphate  (intracellular)
   Genes: PNP1

22. Xanthosine 5'-phosphate phosphohydrolase (MNXR3872_i), EC 3.1.3.5
   H2O + 5'-xanthylate(2-) ⇌ xanthosine + phosphate  (intracellular)
   Genes: PHO100

23. IMP:NAD+ oxidoreductase (MNXR3100_i), EC 1.1.1.205
   H(+) + NADH(2-) + 5'-xanthylate(2-) ⇌ IMP(2-) + H2O + NAD(+)  (intracellular)
   Genes: IMH3

24. Inosine 5'-monophosphate phosphohydrolase (MNXR3873_i), EC 3.1.3.1, 3.1.3.31, 3.1.3.5
   inosine + phosphate ⇌ IMP(2-) + H2O  (intracellular)
   Genes: PHO100

25. IDP phosphohydrolase (MNXR55750_i), EC 3.1.3.2, 3.1.3.31, 3.6.1.15, 3.6.1.42, 3.6.1.5, 3.6.1.6, 3.6.1.9, 3.6.4.9
   H2O + IDP ⇌ H(+) + IMP(2-) + phosphate  (intracellular)
   Genes: DEHA2D16764g

26. Inosine 5'-triphosphate pyrophosphohydrolase (MNXR3904_i), EC 3.6.1.-, 3.6.1.19, 3.6.1.8
   H2O + ITP(3-) ⇌ H(+) + diphosphate(3-) + IMP(2-)  (intracellular)
   Genes: HAM1

27. IMP 1,2-hydrolase (decyclizing) (MNXR3099_i), EC 2.1.2.3, 3.5.4.10
   IMP(2-) + H2O ⇌ 5-formamido-1-(5-phospho-D-ribosyl)imidazole-4-carboxamide(2-)  (intracellular)
   Genes: ADE17

28. 10-Formyltetrahydrofolate:5'-phosphoribosyl-5-amino-4-imidazolecarboxamide formyltransferase (MNXR588_i), EC 2.1.2.3
   10-formyltetrahydrofolate(2-) + 5-amino-1-(5-phospho-D-ribosyl)imidazole-4-carboxamide(2-) ⇌ 5-formamido-1-(5-phospho-D-ribosyl)imidazole-4-carboxamide(2-) + (6S)-5,6,7,8-tetrahydrofolate  (intracellular)
   Genes: ADE17 or MIS12 or ADE8 or MIS11

29. 5-formaminoimidazole-4-carboxamide-1-beta-D-ribofuranosyl 5'-monophosphate synthetase (MNXR589_i), EC 6.3.4.-
   ATP + 5-amino-1-(5-phospho-D-ribosyl)imidazole-4-carboxamide(2-) + formate ⇌ 5-formamido-1-(5-phospho-D-ribosyl)imidazole-4-carboxamide(2-) + ADP + phosphate  (intracellular)
   Genes: ADE17

30. 10-Formyltetrahydrofolate:5'-phosphoribosylglycinamide formyltransferase (MNXR2551_i), EC 2.1.2.2
   H(+) + N(2)-formyl-N(1)-(5-phospho-D-ribosyl)glycinamide(2-) + (6S)-5,6,7,8-tetrahydrofolate ⇌ 10-formyltetrahydrofolate(2-) + N(1)-(5-phospho-D-ribosyl)glycinamide(1-)  (intracellular)
   Genes: ADE8 or MIS12 or ADE17 or MIS11

31. 5-Phospho-D-ribosylamine:glycine ligase (ADP-forming) (MNXR4421_i), EC 6.3.4.13
   H(+) + N(1)-(5-phospho-D-ribosyl)glycinamide(1-) + ADP + phosphate ⇌ glycine + ATP + 5-phosphonato-D-ribosylaminium(1-)  (intracellular)
   Genes: ADE5,7

32. ATP diphosphate-lyase (cyclizing; 3',5'-cyclic-AMP-forming) (MNXR485_i), EC 4.6.1.1
   ATP ⇌ diphosphate(3-) + 3',5'-cyclic AMP(1-)  (intracellular)
   Genes: CYR1

33. adenosine 3',5'-phosphate 5'-nucleotidohydrolase (MNXR4127_i), EC 3.1.4.17, 3.1.4.53
   H2O + 3',5'-cyclic AMP(1-) ⇌ H(+) + AMP  (intracellular)
   Genes: PDE2 or PDE1

34. ATP:polynucleotide adenylyltransferase (MNXR59150_i), EC 2.7.7.19, 2.7.7.48, 2.7.7.6
   ATP + A 3'-phosphopolynucleotide ⇌ diphosphate(3-) + A 3'-phosphopolynucleotide  (intracellular)
   Genes: DEHA2A06248g or RPC19 or RPO21 or RPC53 or DEHA2B05588g or RPA34 or RPC40 or DEHA2C07546g or RPA190 or RPC10 or DEHA2E07414g or DEHA2E09064g or RPC31 or RPO26 or DEHA2E14806g or RPC11 or RPB4 or RPB11 or DEHA2F21956g or RPA135 or RPA12 or DEHA2F23760g or DEHA2G07502g or RPB7 or DEHA2G09988g or DEHA2G12980g or DEHA2G19052g or RPB8 or DEHA2G23232g

35. GTP:RNA guanylyltransferase (DNA-directed) (MNXR59156_i), EC 2.7.7.48, 2.7.7.6
   A 3'-phosphopolynucleotide + GTP ⇌ diphosphate(3-) + A 3'-phosphopolynucleotide  (intracellular)
   Genes: DEHA2A06248g or RPC19 or RPO21 or RPC53 or DEHA2B05588g or RPA34 or RPC40 or DEHA2C07546g or RPA190 or RPC10 or DEHA2E07414g or DEHA2E09064g or RPC31 or RPO26 or DEHA2E14806g or RPC11 or RPB4 or RPB11 or DEHA2F21956g or RPA135 or RPA12 or DEHA2F23760g or DEHA2G07502g or RPB7 or DEHA2G09988g or DEHA2G12980g or DEHA2G19052g or RPB8 or DEHA2G23232g

36. Deoxyadenosine 5'-triphosphate:DNA deoxynucleotidyltransferase (DNA-directed) (MNXR14582_i), EC 2.7.7.7
   diphosphate(3-) + DNA ⇌ dATP + DNA  (intracellular)
   Genes: PRI2 or HFL1 or DEHA2D13838g or DPB2 or POL32 or POL2 or POL1 or DEHA2F25806g or DPB4 or HYS2 or POL3 or DEHA2A10846g or REV3 or DEHA2F12628g

37. ATP:dADP phosphotransferase (MNXR55765_i), EC 2.7.4.6
   ATP + dADP ⇌ dATP + ADP  (intracellular)
   Genes: YNK1 or CDC19

38. dATP:pyruvate 2-O-phosphotransferase (MNXR59224_i), EC 2.7.1.40
   pyruvate + dATP ⇌ H(+) + dADP + phosphoenolpyruvate  (intracellular)
   Genes: CDC19 or YNK1

39. 2'-Deoxyadenosine 5'-diphosphate:oxidized-thioredoxin 2'-oxidoreductase (MNXR55886_i), EC 1.17.4.1
   thioredoxin + ADP ⇌ thioredoxin disulfide + H2O + dADP  (intracellular)
   Genes: RNR21 or RNR1 or RNR3

40. ATP:dAMP phosphotransferase (MNXR55198_i), EC 2.7.4.11, 2.7.4.3
   dADP + ADP ⇌ ATP + dAMP  (intracellular)
   Genes: ADK1 or DEHA2G12078g

41. 2'-Deoxyadenosine 5'-monophosphate phosphohydrolase (MNXR3879_i), EC 3.1.3.5
   H2O + dAMP ⇌ 2'-deoxyadenosine + phosphate  (intracellular)
   Genes: PHO100

42. Deoxyadenosine:orthophosphate ribosyltransferase (MNXR4523_i), EC 2.4.2.1, 2.4.2.4
   adenine + 2-deoxy-alpha-D-ribose 1-phosphate(2-) ⇌ 2'-deoxyadenosine + phosphate  (intracellular)
   Genes: PNP1

43. ATP:deoxyadenosine 5'-phosphotransferase (MNXR1405_i), EC 2.7.1.74, 2.7.1.76
   H(+) + dAMP + ADP ⇌ ATP + 2'-deoxyadenosine  (intracellular)
   Genes: PHO100

44. dGTP:pyruvate 2-O-phosphotransferase (MNXR59293_i), EC 2.7.1.40
   pyruvate + dGTP(3-) ⇌ H(+) + dGDP + phosphoenolpyruvate  (intracellular)
   Genes: CDC19 or YNK1

45. ATP:dGDP phosphotransferase (MNXR55762_i), EC 2.7.4.6
   H(+) + ATP + dGDP ⇌ dGTP(3-) + ADP  (intracellular)
   Genes: YNK1 or CDC19

46. Deoxyguanosine 5'-triphosphate:DNA deoxynucleotidyltransferase (DNA-directed) (MNXR14583_i), EC 2.7.7.7
   diphosphate(3-) + DNA ⇌ dGTP(3-) + DNA  (intracellular)
   Genes: PRI2 or HFL1 or DEHA2D13838g or DPB2 or POL32 or POL2 or POL1 or DEHA2F25806g or DPB4 or HYS2 or POL3 or DEHA2A10846g or REV3 or DEHA2F12628g

47. AMP:diphosphate phospho-D-ribosyltransferase (MNXR54984_i), EC 2.4.2.7, 2.4.2.8
   adenine + 5-phosphoribosyl diphosphate ⇌ diphosphate(3-) + AMP  (intracellular)
   Genes: APT1

48. ATP:sulfate adenylyltransferase (MNXR4764_i), EC 2.7.7.4
   H(+) + ATP + sulfate ⇌ diphosphate(3-) + adenosine 5'-phosphosulfate  (intracellular)
   Genes: MET3

49. APS:ATP adenylyltransferase (MNXR14853_i), EC 2.7.7.53
   P(1),P(4)-bis(5'-adenosyl) tetraphosphate(4-) + sulfate ⇌ adenosine 5'-phosphosulfate + ATP  (intracellular)
   Genes: APA2

50. ATP:adenylylsulfate 3'-phosphotransferase (MNXR513_i), EC 2.7.1.25
   H(+) + 3'-phosphoadenosine-5'-phosphosulfate + ADP ⇌ adenosine 5'-phosphosulfate + ATP  (intracellular)
   Genes: MET14 or DEHA2E21274g

51. GTP diphosphohydrolase (diphosphate-forming) (MNXR3897_i), EC 3.5.4.25, 3.6.1.19, 3.6.1.55, 3.6.1.8, 3.6.1.9
   H2O + GTP ⇌ H(+) + diphosphate(3-) + GMP(3-)  (intracellular)
   Genes: HAM1

52. Guanosine 5'-monophosphate phosphohydrolase (MNXR3882_i), EC 3.1.3.1, 3.1.3.2, 3.1.3.25, 3.1.3.31, 3.1.3.5, 3.1.3.6, 3.6.1.11
   guanosine + phosphate ⇌ GMP(3-) + H2O  (intracellular)
   Genes: PHO100

53. ATP:GMP phosphotransferase (MNXR55568_i), EC 2.7.4.8
   H(+) + GMP(3-) + ATP ⇌ GDP(2-) + ADP  (intracellular)
   Genes: GUK1

54. GTP phosphohydrolase (MNXR55786_i), EC 3.6.1.15, 3.6.1.3, 3.6.1.5, 3.6.5.-, 3.6.5.1, 3.6.5.2, 3.6.5.3, 3.6.5.4, 3.6.5.5, 3.6.5.6, 3.6.5.n1
   H(+) + H2O + GTP ⇌ H(+) + GDP(2-) + phosphate  (intracellular)
   Genes: DEHA2D16764g

55. ATP:GDP phosphotransferase (MNXR55757_i), EC 2.7.4.6, 2.7.4.8
   H(+) + GTP + ADP ⇌ ATP + GDP(2-)  (intracellular)
   Genes: YNK1 or CDC19

56. Guanosine 3',5'-cyclic phosphate 5'-nucleotidohydrolase (MNXR4130_i), EC 3.1.4.17, 3.1.4.35
   H2O + 3',5'-cyclic GMP(1-) ⇌ H(+) + GMP(3-)  (intracellular)
   Genes: PDE2 or PDE1

57. GMP:diphosphate 5-phospho-alpha-D-ribosyltransferase (MNXR55611_i), EC 2.4.2.22, 2.4.2.7, 2.4.2.8
   guanine + 5-phosphoribosyl diphosphate ⇌ diphosphate(3-) + GMP(3-)  (intracellular)
   Genes: APT1

58. XTP pyrophosphohydrolase (MNXR3896_i), EC 3.6.1.-, 3.6.1.19
   H(+) + diphosphate(3-) + 5'-xanthylate(2-) ⇌ XTP(3-) + H2O  (intracellular)
   Genes: HAM1

59. 2'-Deoxyinosine-5'-triphosphate pyrophosphohydrolase (MNXR55792_i), EC 3.6.1.-, 3.6.1.19
   dITP + H2O ⇌ H(+) + diphosphate(3-) + dIMP  (intracellular)
   Genes: HAM1

60. GTP diphosphate-lyase (cyclizing; 3',5'-cyclic-GMP-forming) (MNXR2843_i), EC 4.6.1.1, 4.6.1.2
   diphosphate(3-) + 3',5'-cyclic GMP(1-) ⇌ GTP  (intracellular)
   Genes: CYR1

61. 1-(5'-Phosphoribosyl)-5-amino-4-imidazolecarboxamide:pyrophosphate phosphoribosyltransferase (MNXR54985_i), EC 2.4.2.7
   5-phosphoribosyl diphosphate + 5-amino-4-imidazolecarboxyamide ⇌ diphosphate(3-) + 5-amino-1-(5-phospho-D-ribosyl)imidazole-4-carboxamide(2-)  (intracellular)
   Genes: APT1

62. 1-(5'-Phosphoribosyl)-5-amino-4-(N-succinocarboxamide)-imidazole AMP-lyase (MNXR515_i), EC 4.3.2.2
   (2S)-2-[5-amino-1-(5-O-phosphonato-beta-D-ribosyl)imidazole-4-carboxamido]succinate ⇌ 5-amino-1-(5-phospho-D-ribosyl)imidazole-4-carboxamide(2-) + fumarate(2-)  (intracellular)
   Genes: ADE13

63. urate,NADH:oxygen oxidoreductase (5-hydroxyisourate forming) (MNXR8992_i), EC 1.14.13.113
   H(+) + NADH(2-) + dioxygen + 7,9-dihydro-1H-purine-2,6,8(3H)-trione ⇌ 5-hydroxyisouric acid + H2O + NAD(+)  (intracellular)
   Genes: DEHA2A07194g

64. Urate:oxygen oxidoreductase (MNXR7357_i), EC 1.7.3.3
   H2O + dioxygen + 7,9-dihydro-1H-purine-2,6,8(3H)-trione ⇌ 5-hydroxyisouric acid + hydrogen peroxide  (intracellular)
   Genes: DEHA2A07194g

65. 5-hydroxyisourate amidohydrolase (MNXR8375_i), EC 3.5.2.17
   H(+) + 5-hydroxy-2-oxo-4-ureido-2,5-dihydro-1H-imidazole-5-carboxylate ⇌ 5-hydroxyisouric acid + H2O  (intracellular)
   Genes: DEHA2D03630g

66. ATP:D-ribose-5-phosphate diphosphotransferase (MNXR55861_i), EC 2.7.6.1
   H(+) + AMP + 5-phosphoribosyl diphosphate ⇌ ATP + D-ribose 5-phosphate  (intracellular)
   Genes: DEHA2B08096g or PRS5 or DEHA2D17908g or PRS1

67. D-Ribose 1,5-phosphomutase (MNXR55844_i), EC 5.4.2.2, 5.4.2.7
   alpha-D-ribose 1-phosphate(2-) ⇌ D-ribose 5-phosphate  (intracellular)
   Genes: PGM2 or DEHA2F03036g

68. ADP-ribose ribophosphohydrolase (MNXR54983_i), EC 3.6.1.-, 3.6.1.13, 3.6.1.21, 3.6.1.53
   H2O + ADP-D-ribose ⇌ 2 H(+) + AMP + D-ribose 5-phosphate  (intracellular)
   Genes: YSA1

69. 1-(5-Phosphoribosyl)-5-amino-4-carboxyimidazole:L-aspartate ligase (ADP-forming) (MNXR4425_i), EC 6.3.2.6
   H(+) + (2S)-2-[5-amino-1-(5-O-phosphonato-beta-D-ribosyl)imidazole-4-carboxamido]succinate + ADP + phosphate ⇌ ATP + L-aspartate(1-) + 5-amino-1-(5-phosphonato-D-ribosyl)imidazole-4-carboxylate  (intracellular)
   Genes: ADE1

70. ATP phosphohydrolase (MNXR892_i), EC 3.6.3.6
   H2O + ATP ⇌ H(+) + ADP + phosphate  (intracellular)
   Genes: DEHA2D16764g

71. ATP:ADP phosphatransferase (MNXR883_i), EC 2.4.2.12, 2.7.4.6, 3.6.4.10
   ATP + ADP ⇌ ATP + ADP  (intracellular)
   Genes: YNK1 or CDC19

72. ADP phosphohydrolase (MNXR890_i), EC 3.1.3.1, 3.1.3.10, 3.1.3.2, 3.1.3.26, 3.1.3.31, 3.1.3.49, 3.1.3.8, 3.1.4.1, 3.1.4.16, 3.1.4.37, 3.6.1.1, 3.6.1.15, 3.6.1.18, 3.6.1.22, 3.6.1.42, 3.6.1.5, 3.6.1.53, 3.6.1.6, 3.6.1.9, 3.6.3.32, 3.6.4.2, 3.6.4.9
   H2O + ADP ⇌ H(+) + AMP + phosphate  (intracellular)
   Genes: DEHA2D16764g

73. ATP:AMP phosphotransferase (MNXR479_i), EC 2.7.4.3
   AMP + ATP ⇌ 2 ADP  (intracellular)
   Genes: ADK1 or DEHA2G12078g

74. ATP:adenosine 5'-phosphotransferase (MNXR486_i), EC 2.7.1.20, 2.7.1.74
   H(+) + AMP + ADP ⇌ adenosine + ATP  (intracellular)
   Genes: ADO1 or PHO100

75. Adenosine 5'-monophosphate phosphohydrolase (MNXR3880_i), EC 3.1.3.1, 3.1.3.2, 3.1.3.31, 3.1.3.5, 3.1.3.6, 3.6.1.11, 3.6.1.5, 3.6.1.9
   adenosine + phosphate ⇌ AMP + H2O  (intracellular)
   Genes: PHO100 or ADO1

76. Adenosine:phosphate alpha-D-ribosyltransferase (MNXR4522_i), EC 2.4.2.1, 2.4.2.28
   adenosine + phosphate ⇌ adenine + alpha-D-ribose 1-phosphate(2-)  (intracellular)
   Genes: PNP1

77. Adenosine ribohydrolase (MNXR56080_i), EC 3.2.2.1, 3.2.2.7, 3.2.2.8
   H2O + adenosine ⇌ adenine + beta-D-ribose  (intracellular)
   Genes: PNP1

78. inosine:phosphate alpha-D-ribosyltransferase (MNXR4526_i), EC 2.4.2.1, 2.4.2.15, 2.4.2.44
   hypoxanthine + alpha-D-ribose 1-phosphate(2-) ⇌ inosine + phosphate  (intracellular)
   Genes: PNP1

79. guanosine:phosphate alpha-D-ribosyltransferase (MNXR4524_i), EC 2.4.2.1, 2.4.2.15
   guanine + alpha-D-ribose 1-phosphate(2-) ⇌ guanosine + phosphate  (intracellular)
   Genes: PNP1

80. Deoxyinosine:orthophosphate ribosyltransferase (MNXR4527_i), EC 2.4.2.1, 2.4.2.4
   hypoxanthine + 2-deoxy-alpha-D-ribose 1-phosphate(2-) ⇌ phosphate + 2'-deoxyinosine  (intracellular)
   Genes: PNP1

81. Allantoin amidohydrolase (MNXR55024_i), EC 3.5.2.5
   H2O + Allantoin ⇌ H(+) + allantoate  (intracellular)
   Genes: DAL1

82. Allantoate amidinohydrolase (MNXR665_i), EC 3.5.3.4
   H2O + allantoate ⇌ urea + (-)-ureidoglycolate  (intracellular)
   Genes: DEHA2B07612g

83. guanosine 3'-diphosphate 5'-triphosphate 5'-phosphohydrolase (MNXR55609_i), EC 3.6.1.11, 3.6.1.40
   2 H(+) + guanosine 3',5'-bis(diphosphate) + phosphate ⇌ H(+) + guanosine 3'-diphosphate 5'-triphosphate + H2O  (intracellular)
   Genes: DEHA2F05104g

84. ATP:dIDP phosphotransferase (MNXR55758_i), EC 2.7.4.6
   dIDP + ATP ⇌ dITP + ADP  (intracellular)
   Genes: YNK1

85. ADP:ATP adenylyltransferase (MNXR886_i), EC 2.7.7.53
   H(+) + ATP + ADP ⇌ P(1),P(4)-bis(5'-adenosyl) tetraphosphate(4-) + phosphate  (intracellular)
   Genes: APA2

86. P1,P3-bis(5'-adenosyl)-triphosphate adenylohydrolase (MNXR7026_i), EC 3.6.1.29
   H2O + P(1),P(3)-bis(5'-adenosyl) triphosphate(4-) ⇌ 2 H(+) + AMP + ADP  (intracellular)
   Genes: HNT2

87. ATP:IDP phosphotransferase (MNXR55766_i), EC 2.7.4.6
   H(+) + ATP + IDP ⇌ ITP(3-) + ADP  (intracellular)
   Genes: YNK1

88. ITP phosphohydrolase (MNXR55782_i), EC 3.1.3.2, 3.6.1.15, 3.6.1.28, 3.6.1.3, 3.6.1.5, 3.6.1.6, 3.6.1.9, 3.6.4.1, 3.6.4.13, 3.6.4.2, 3.6.4.8, 3.6.4.9, 3.6.5.3, 3.6.5.6
   H2O + ITP(3-) ⇌ H(+) + phosphate + IDP  (intracellular)
   Genes: DEHA2D16764g